One subsystem of EMBL GEMs Simonsiella muelleri ATCC 29453, a genome-scale metabolic model of Simonsiella muelleri ATCC 29453: 11 reactions and 9 genes.
The model file names no subsystems; reactions are grouped by the subsystem or pathway that their identifiers have in BiGG, VMH, KEGG or MetaCyc, so a group may be only a fragment of its pathway.

- 7,8-Dihydrofolate + NADP+ <-> NADPH + Folate in the cytosol. Dihydrofolate reductase, encoded by WP_002641668.1.
- ATP + Formate + 5,6,7,8-Tetrahydrofolate -> 10-Formyltetrahydrofolate + ADP + Phosphate in the cytosol. Formate-tetrahydrofolate ligase (EC 6.3.4.3), encoded by WP_002641798.1.
- H2O + 5,10-Methenyltetrahydrofolate <-> 10-Formyltetrahydrofolate + H+ in the cytosol. Methenyltetrahydrofolate cyclohydrolase (EC 3.5.4.9), encoded by WP_002642135.1.
- Glycolaldehyde + H2O + NAD+ -> Glycolate + 2 H+ + NADH in the cytosol. Glycolaldehyde dehydrogenase (EC 1.2.1.21), no gene assigned.
- Glycine + NAD+ + 5,6,7,8-Tetrahydrofolate -> CO2 + 5,10-Methylenetetrahydrofolate + NADH + Ammonium in the cytosol. Glycine Cleavage System (EC 2.1.2.10), encoded by WP_002642014.1.
- 5,10-Methylenetetrahydrofolate + NADP+ <-> 5,10-Methenyltetrahydrofolate + NADPH in the cytosol. Methylenetetrahydrofolate dehydrogenase (NADP) (EC 1.5.1.5), encoded by WP_002642135.1.
- H2O + 5,10-Methenyltetrahydrofolate -> 5-Formyltetrahydrofolate + H+ in the cytosol. Tetrahydrofolate aminomethyltransferase (EC 2.1.2.10), encoded by WP_002642831.1.
- 5-Formyltetrahydrofolate + H+ -> H2O + 5,10-Methenyltetrahydrofolate in the cytosol. Aminomethyltransferase (EC 2.1.2.10), encoded by WP_002641032.1.
- 2 H+ + 5,10-Methylenetetrahydrofolate + NADPH -> 5-Methyltetrahydrofolate + NADP+ in the cytosol. 5 10 methylenetetrahydrofolatereductase  NADPH (EC 1.5.1.20), encoded by WP_002642577.1.
- ATP + 2 Amino 4 hydroxy 6 hydroxymethyl 7 8 dihydropteridine -> AMP + H+ + 2 Amino 4 hydroxy 6 hydroxymethyl 7 8 dihydropteridine diphosphate in the cytosol. 2-amino-4-hydroxy-6-hydroxymethyldihydropteridine diphosphokinase, encoded by WP_002641251.1.
- 4-Aminobenzoate + 2 Amino 4 hydroxy 6 hydroxymethyl 7 8 dihydropteridine diphosphate -> Dihydropteroate + Diphosphate in the cytosol. Dihydropteroate synthase (EC 2.5.1.15), encoded by WP_002641079.1.

Genes: WP_002641668.1, WP_002641079.1, WP_002641032.1, WP_002641798.1, WP_002642014.1, WP_002641251.1, WP_002642135.1, WP_002642577.1, WP_002642831.1

Subsystem: Folate Metabolism